Organism: Peptoclostridium litorale DSM 5388. Proteins placed by automatic annotation (unreviewed entries).

Member: UDP-N-acetylglucosamine diphosphorylase (EC 2.7.7.23); glucosamine-1-phosphate N-acetyltransferase (EC 2.3.1.157). Genes: glmU (CLIT_24c00080, A0A069RDE7)
  N-acetyl-alpha-D-glucosamine 1-phosphate + UTP + H(+) = UDP-N-acetyl-alpha-D-glucosamine + diphosphate [RHEA:13509]
  alpha-D-glucosamine 1-phosphate + acetyl-CoA = N-acetyl-alpha-D-glucosamine 1-phosphate + CoA + H(+) [RHEA:13725]

Pathway: LPS lipid A biosynthesis (bacterial outer membrane biogenesis) in Peptoclostridium litorale DSM 5388.
